Tetrahydrofolate interconversion in Clostridium botulinum A str. Hall

Class: One-carbon metabolism. Proteins placed by automatic annotation (unreviewed entries).

Member: methylenetetrahydrofolate reductase (NADH) (EC 1.5.1.54); methylenetetrahydrofolate reductase [NAD(P)H] (EC 1.5.1.20). Genes: metF (CBO1621, A5I291)
  (6S)-5-methyl-5,6,7,8-tetrahydrofolate + NAD(+) = (6R)-5,10-methylene-5,6,7,8-tetrahydrofolate + NADH + H(+) [RHEA:19821]
